A KEGG organism pathway
Organism: Acidovorax temperans (Prokaryotes > Bacteria > Betaproteobacteria > Acidovorax)
Derived from the reference map by orthology, which does not show that the pathway is active here.

Reaction sequence 1:
(1) Pyruvate => (S)-2-Acetolactate. (S)-2-Acetolactate + CO2 <=> 2 Pyruvate (R00226, EC 2.2.1.6). Catalysed by acetolactate synthase I/II/III large subunit: PQV96_10255, PQV96_16015; acetolactate synthase I/III small subunit: ilvN (PQV96_10250).
(2) (S)-2-Acetolactate <=> 3-Hydroxy-3-methyl-2-oxobutanoic acid (R05071, EC 1.1.1.86). Catalysed by ketol-acid reductoisomerase: ilvC (PQV96_10245).
(3) 3-Hydroxy-3-methyl-2-oxobutanoic acid <=> (R)-2,3-Dihydroxy-3-methylbutanoate. (R)-2,3-Dihydroxy-3-methylbutanoate + NADP+ <=> 3-Hydroxy-3-methyl-2-oxobutanoic acid + NADPH + H+ (R04440, EC 1.1.1.86). Catalysed by ketol-acid reductoisomerase: ilvC.
Alternative to steps 2-3: (S)-2-Acetolactate => (R)-2,3-Dihydroxy-3-methylbutanoate. (R)-2,3-Dihydroxy-3-methylbutanoate + NADP+ <=> (S)-2-Acetolactate + NADPH + H+ (R04439, EC 1.1.1.86). Catalysed by ketol-acid reductoisomerase: ilvC.
(4) (R)-2,3-Dihydroxy-3-methylbutanoate => 3-Methyl-2-oxobutanoic acid. (R)-2,3-Dihydroxy-3-methylbutanoate <=> 3-Methyl-2-oxobutanoic acid + H2O (R04441, EC 4.2.1.9). Catalysed by dihydroxy-acid dehydratase: ilvD (PQV96_08120).
(5) 3-Methyl-2-oxobutanoic acid => L-Valine. L-Valine + 2-Oxoglutarate <=> 3-Methyl-2-oxobutanoic acid + L-Glutamate (R01214, EC 2.6.1.42). Catalysed by branched-chain amino acid aminotransferase: PQV96_19655.
(6) New starting compound: 2-Oxobutanoate => (S)-2-Aceto-2-hydroxybutanoate. Pyruvate + 2-Oxobutanoate <=> (S)-2-Aceto-2-hydroxybutanoate + CO2 (R08648, EC 2.2.1.6). Catalysed by acetolactate synthase I/II/III large subunit: PQV96_10255, PQV96_16015; acetolactate synthase I/III small subunit: ilvN.
(7) (S)-2-Aceto-2-hydroxybutanoate <=> (R)-3-Hydroxy-3-methyl-2-oxopentanoate (R05069, EC 1.1.1.86). Catalysed by ketol-acid reductoisomerase: ilvC.
(8) (R)-3-Hydroxy-3-methyl-2-oxopentanoate <=> (R)-2,3-Dihydroxy-3-methylpentanoate. (R)-2,3-Dihydroxy-3-methylpentanoate + NADP+ <=> (R)-3-Hydroxy-3-methyl-2-oxopentanoate + NADPH + H+ (R05068, EC 1.1.1.86). Catalysed by ketol-acid reductoisomerase: ilvC.
(9) (R)-2,3-Dihydroxy-3-methylpentanoate => (S)-3-Methyl-2-oxopentanoic acid. (R)-2,3-Dihydroxy-3-methylpentanoate <=> (S)-3-Methyl-2-oxopentanoic acid + H2O (R05070, EC 4.2.1.9). Catalysed by dihydroxy-acid dehydratase: ilvD.
(10) (S)-3-Methyl-2-oxopentanoic acid => L-Isoleucine. L-Isoleucine + 2-Oxoglutarate <=> (S)-3-Methyl-2-oxopentanoic acid + L-Glutamate (R02199, EC 2.6.1.42). Catalysed by branched-chain amino acid aminotransferase: PQV96_19655.

Reaction sequence 2:
(1) 3-Methyl-2-oxobutanoic acid + Acetyl-CoA => alpha-Isopropylmalate. alpha-Isopropylmalate + CoA <=> Acetyl-CoA + 3-Methyl-2-oxobutanoic acid + H2O (R01213, EC 2.3.3.13). Catalysed by 2-isopropylmalate synthase: PQV96_10235, leuA (PQV96_20965).
(2) alpha-Isopropylmalate <=> (2R,3S)-3-Isopropylmalate. alpha-Isopropylmalate <=> 2-Isopropylmaleate + H2O (R03968, EC 4.2.1.33). Catalysed by 3-isopropylmalate/(R)-2-methylmalate dehydratase large subunit: leuC (PQV96_15740); 3-isopropylmalate/(R)-2-methylmalate dehydratase small subunit: leuD (PQV96_15750). Then: (2R,3S)-3-Isopropylmalate <=> 2-Isopropylmaleate + H2O (R04001, EC 4.2.1.33). Catalysed by 3-isopropylmalate/(R)-2-methylmalate dehydratase large subunit: leuC; 3-isopropylmalate/(R)-2-methylmalate dehydratase small subunit: leuD.
(3) (2R,3S)-3-Isopropylmalate => 4-Methyl-2-oxopentanoate. (2R,3S)-3-Isopropylmalate + NAD+ <=> (2S)-2-Isopropyl-3-oxosuccinate + NADH + H+ (R04426, EC 1.1.1.85). Catalysed by 3-isopropylmalate dehydrogenase: leuB (PQV96_15755). Then: 4-Methyl-2-oxopentanoate + CO2 <=> (2S)-2-Isopropyl-3-oxosuccinate (R01652). Non-enzymatic.

Reaction sequence 3 (genes listed for only part of it):
(1) Pyruvate => (R)-2-Methylmalate. Reaction R07399. No gene is listed for this step.
(2) (R)-2-Methylmalate => 2-Methylmaleate. (R)-2-Methylmalate <=> 2-Methylmaleate + H2O (R03896, EC 4.2.1.35). Catalysed by 3-isopropylmalate/(R)-2-methylmalate dehydratase large subunit: leuC; 3-isopropylmalate/(R)-2-methylmalate dehydratase small subunit: leuD.
(3) 2-Methylmaleate => D-erythro-3-Methylmalate. 2-Methylmaleate + H2O <=> D-erythro-3-Methylmalate (R03898, EC 4.2.1.35). Catalysed by 3-isopropylmalate/(R)-2-methylmalate dehydratase large subunit: leuC; 3-isopropylmalate/(R)-2-methylmalate dehydratase small subunit: leuD.
(4) D-erythro-3-Methylmalate => 2-Oxobutanoate. 2-Oxobutanoate + CO2 + NADH + H+ <=> D-erythro-3-Methylmalate + NAD+ (R00994, EC 1.1.1.85). Catalysed by 3-isopropylmalate dehydrogenase: leuB.

Further reactions:
L-Threonine => 2-Oxobutanoate. L-Threonine <=> 2-Oxobutanoate + Ammonia (R00996, EC 4.3.1.19). Catalysed by threonine dehydratase: PQV96_02875, PQV96_14885, ilvA (PQV96_17070), PQV96_20405.
3-Methyl-2-oxobutanoic acid <=> L-Valine. L-Valine + Pyruvate <=> 3-Methyl-2-oxobutanoic acid + L-Alanine (R01215, EC 2.6.1.66). Catalysed by alanine-synthesizing transaminase: PQV96_15665.
L-Leucine <=> 4-Methyl-2-oxopentanoate. L-Leucine + 2-Oxoglutarate <=> 4-Methyl-2-oxopentanoate + L-Glutamate (R01090, EC 2.6.1.42). Catalysed by branched-chain amino acid aminotransferase: PQV96_19655.

This pathway is Valine, leucine and isoleucine biosynthesis - Acidovorax temperans.
KEGG pathway atem00290
Class: Metabolism > Amino acid metabolism

Modules complete in this genome:
Valine/isoleucine biosynthesis, pyruvate => valine / 2-oxobutanoate => isoleucine (M00019)
Isoleucine biosynthesis, threonine => 2-oxobutanoate => isoleucine (M00570)
Leucine biosynthesis, 2-oxoisovalerate => 2-oxoisocaproate (M00432)
